# Pentose phosphate pathway - Gigantopelta aegis (peltospirid snail)
KEGG pathway gae00030
Organism: Gigantopelta aegis (peltospirid snail) (Eukaryotes > Animals > other Protostomes > Mollusks)
The steps and any description are KEGG's general ones. This genome's genes are matched to them by orthology.
Class: Metabolism > Carbohydrate metabolism

The pentose phosphate pathway is a process of glucose turnover that produces NADPH as reducing equivalents and pentoses as essential parts of nucleotides. There are two different phases in the pathway. One is irreversible oxidative phase in which glucose-6P is converted to ribulose-5P by oxidative decarboxylation, and NADPH is generated. The other is reversible non-oxidative phase in which phosphorylated sugars are interconverted to generate xylulose-5P, ribulose-5P, and ribose-5P. Phosphoribosyl pyrophosphate (PRPP) formed from ribose-5P is an activated compound used in the biosynthesis of histidine and purine/pyrimidine nucleotides. This pathway map also shows the Entner-Doudoroff pathway where 6-P-gluconate is dehydrated and then cleaved into pyruvate and glyceraldehyde-3P.

## Pentose phosphate pathway (Pentose phosphate cycle) (module M00004, complete in this genome)
1) beta-D-Glucose 6-phosphate => D-Glucono-1,5-lactone 6-phosphate. beta-D-Glucose 6-phosphate + NADP+ <=> D-Glucono-1,5-lactone 6-phosphate + NADPH + H+ (R02736, EC 1.1.1.363, 1.1.1.49). Catalysed by glucose-6-phosphate 1-dehydrogenase: 121367589; hexose-6-phosphate dehydrogenase: 121382121. Alternatively: beta-D-Glucose 6-phosphate + NAD+ <=> D-Glucono-1,5-lactone 6-phosphate + NADH + H+ (R10907, EC 1.1.1.363). Catalysed by glucose-6-phosphate 1-dehydrogenase: 121367589.
2) D-Glucono-1,5-lactone 6-phosphate => 6-Phospho-D-gluconate. D-Glucono-1,5-lactone 6-phosphate + H2O <=> 6-Phospho-D-gluconate (R02035, EC 3.1.1.31). Catalysed by 6-phosphogluconolactonase: 121383409; hexose-6-phosphate dehydrogenase: 121382121.
3) 6-Phospho-D-gluconate => D-Ribulose 5-phosphate. 6-Phospho-D-gluconate + NADP+ <=> D-Ribulose 5-phosphate + CO2 + NADPH + H+ (R01528, EC 1.1.1.44). Catalysed by 6-phosphogluconate dehydrogenase: 121389878. Alternatively: 6-Phospho-D-gluconate + NAD+ <=> D-Ribulose 5-phosphate + CO2 + NADH + H+ (R10221, EC 1.1.1.343). Catalysed by 6-phosphogluconate dehydrogenase: 121389878.
4) D-Ribulose 5-phosphate <=> D-Xylulose 5-phosphate (R01529, EC 5.1.3.1). Catalysed by ribulose-phosphate 3-epimerase: 121385616.
5) From the product of step 3: D-Ribulose 5-phosphate <=> D-Ribose 5-phosphate. D-Ribose 5-phosphate <=> D-Ribulose 5-phosphate (R01056, EC 5.3.1.6). Catalysed by ribose 5-phosphate isomerase A: 121371960.
6) D-Ribose 5-phosphate + D-Xylulose 5-phosphate <=> Sedoheptulose 7-phosphate + D-Glyceraldehyde 3-phosphate. Sedoheptulose 7-phosphate + D-Glyceraldehyde 3-phosphate <=> D-Ribose 5-phosphate + D-Xylulose 5-phosphate (R01641, EC 2.2.1.1). Catalysed by transketolase: 121392593.
7) Sedoheptulose 7-phosphate + D-Glyceraldehyde 3-phosphate <=> D-Erythrose 4-phosphate + D-Fructose 6-phosphate (R08575, EC 2.2.1.2). Catalysed by transaldolase: 121366097, 121371031.
8) D-Erythrose 4-phosphate + D-Xylulose 5-phosphate <=> D-Fructose 6-phosphate + D-Glyceraldehyde 3-phosphate. D-Fructose 6-phosphate + D-Glyceraldehyde 3-phosphate <=> D-Erythrose 4-phosphate + D-Xylulose 5-phosphate (R01067, EC 2.2.1.1). Catalysed by transketolase: 121392593.
9) D-Fructose 6-phosphate <=> alpha-D-Glucose 6-phosphate. alpha-D-Glucose 6-phosphate <=> D-Fructose 6-phosphate (R13199, EC 5.3.1.9). Catalysed by glucose-6-phosphate isomerase: 121377946, 121388953.
10) alpha-D-Glucose 6-phosphate <=> beta-D-Glucose 6-phosphate (R02739, EC 5.3.1.9). Catalysed by glucose-6-phosphate isomerase: 121377946, 121388953.

## Further reactions
  D-Fructose 6-phosphate => D-Fructose 1,6-bisphosphate. ATP + D-Fructose 6-phosphate <=> ADP + D-Fructose 1,6-bisphosphate (R00756, EC 2.7.1.11). Catalysed by 6-phosphofructokinase 1: 121377122.
  D-Fructose 1,6-bisphosphate <=> D-Glyceraldehyde 3-phosphate. D-Fructose 1,6-bisphosphate <=> Glycerone phosphate + D-Glyceraldehyde 3-phosphate (R01068, EC 4.1.2.13). Catalysed by fructose-bisphosphate aldolase, class I: 121368153.
  D-Ribose 5-phosphate <=> 5-Phospho-alpha-D-ribose 1-diphosphate. ATP + D-Ribose 5-phosphate <=> AMP + 5-Phospho-alpha-D-ribose 1-diphosphate (R01049, EC 2.7.6.1). Catalysed by ribose-phosphate pyrophosphokinase: 121374878.
  D-Fructose 1,6-bisphosphate => D-Fructose 6-phosphate. D-Fructose 1,6-bisphosphate + H2O <=> D-Fructose 6-phosphate + Orthophosphate (R00762, EC 3.1.3.11). Catalysed by fructose-1,6-bisphosphatase I: 121386490.
  alpha-D-Glucose 6-phosphate <=> beta-D-Fructose 6-phosphate (R02740, EC 5.3.1.9). Catalysed by glucose-6-phosphate isomerase: 121377946, 121388953.
  D-Gluconic acid => 6-Phospho-D-gluconate. ATP + D-Gluconic acid <=> ADP + 6-Phospho-D-gluconate (R01737, EC 2.7.1.12). Catalysed by gluconokinase: 121377951.
  D-Glycerate => 2-Phospho-D-glycerate. D-Glycerate + ATP <=> 2-Phospho-D-glycerate + ADP (R08572, EC 2.7.1.165). Catalysed by glycerate 2-kinase: 121369251.
  D-Glucono-1,5-lactone => D-Gluconic acid. D-Glucono-1,5-lactone + H2O <=> D-Gluconic acid (R01519, EC 3.1.1.17). Catalysed by gluconolactonase: 121368155, 121372748, 121389662.
  D-Ribose <=> D-Ribose 5-phosphate. ATP + D-Ribose <=> ADP + D-Ribose 5-phosphate (R01051, EC 2.7.1.15). Catalysed by ribokinase: 121371629.
  alpha-D-Ribose 1-phosphate <=> D-Ribose 5-phosphate (R01057, EC 5.4.2.2, 5.4.2.7). Catalysed by phosphoglucomutase: 121375851; phosphoglucomutase / phosphopentomutase: 121376392.
  Sedoheptulose => Sedoheptulose 7-phosphate. ATP + Sedoheptulose <=> ADP + Sedoheptulose 7-phosphate (R01844, EC 2.7.1.14). Catalysed by sedoheptulokinase: 121391286.
  2-Deoxy-D-ribose 1-phosphate <=> 2-Deoxy-D-ribose 5-phosphate (R02749, EC 5.4.2.7). Catalysed by phosphoglucomutase / phosphopentomutase: 121376392.
  2-Deoxy-D-ribose 5-phosphate <=> D-Glyceraldehyde 3-phosphate. 2-Deoxy-D-ribose 5-phosphate <=> D-Glyceraldehyde 3-phosphate + Acetaldehyde (R01066, EC 4.1.2.4). Catalysed by deoxyribose-phosphate aldolase: 121370865.
  Deoxyribose <=> 2-Deoxy-D-ribose 5-phosphate. 2-Deoxy-D-ribose 5-phosphate + ADP <=> Deoxyribose + ATP (R02750, EC 2.7.1.15). Catalysed by ribokinase: 121371629.

## Modules complete in this genome
  Pentose phosphate pathway (Pentose phosphate cycle) (M00004)
  PRPP biosynthesis, ribose-5P => PRPP (M00005)
  Pentose phosphate pathway, oxidative phase, glucose-6P => ribulose-5P (M00006)
  Pentose phosphate pathway, non-oxidative phase, fructose-6P => ribose-5P (M00007)
